Gut microbiome atlas model msp_0541: Thiamine metabolism
Organism: unclassified Clostridiales 5 (metagenomic species pangenome msp_0541)
9 reactions.
The model file names no subsystems; reactions are grouped by the subsystem or pathway that their identifiers have in BiGG, VMH, KEGG or MetaCyc, so a group may be only a fragment of its pathway.

1. ATP:4-amino-5-hydroxymethyl-2-methylpyrimidine 5-phosphotransferase, EC 2.7.1.49
   ATP + Toxopyrimidine => ADP + 4-Amino-5-phosphomethyl-2-methylpyrimidine  (cytosol)

2. ATP:4-amino-2-methyl-5-phosphomethylpyrimidine phosphotransferase, EC 2.7.4.7
   ATP + 4-Amino-5-phosphomethyl-2-methylpyrimidine <=> ADP + 4-Amino-2-methyl-5-diphosphomethylpyrimidine  (cytosol)

3. 2-Methyl-4-amino-5-hydroxymethylpyrimidine-diphosphate:4-methyl-5-, EC 2.5.1.3
   H+ + 4-Methyl-5--2-phosphoethyl-thiazole + 4-Amino-2-methyl-5-diphosphomethylpyrimidine <=> PPi + Thiamine phosphate  (cytosol)

4. thiamin phosphatase, extracellular, EC 3.1.3.-, 3.1.3.2
   H2O + Thiamine phosphate => Phosphate + H+ + Thiamin  (cytosol)

5. ATP:thiamin pyrophosphotransferase, EC 2.7.6.2
   ATP + Thiamin => AMP + TPP  (cytosol)

6. Thiamin diphosphate phosphohydrolase, EC 3.6.1.15
   H2O + TPP => Phosphate + H+ + Thiamine phosphate  (cytosol)

7. ATP:thiamin pyrophosphotransferase, EC 2.7.4.15, 2.7.6.2
   ATP + TPP <=> ADP + Thiamin triphosphate  (cytosol)

8. ATP:4-methyl-5-(2-hydroxyethyl)-thiazole 2-phosphotransferase, EC 2.7.1.50
   ATP + 4-Methyl-5--2-hydroxyethyl-thiazole => ADP + 4-Methyl-5--2-phosphoethyl-thiazole  (cytosol)

9. 1-Deoxy-D-xylulose-5-phosphate pyruvate-lyase (carboxylating), EC 2.2.1.7
   Pyruvate + H+ + Glyceraldehyde3-phosphate => CO2 + 1-deoxy-D-xylulose5-phosphate  (cytosol)